# PCDHA11
Organism: Homo sapiens
Evidence: text mining, prediction, high-throughput screens or automatic expansion of pathway diagrams; not curated as such by hand
Identifier: Q9Y5I1
Protein name: Protocadherin alpha-11

Text-mined or predicted regulation:
1. Transcription factors without a cited paper, each regulates transcription of PCDHA11: CEBPA, CTCF [PAZAR, DoRothEA confidence D]